Organism: Acetobacter pasteurianus NBRC 3278. Proteins placed by automatic annotation (unreviewed entries).

Sub-pathway: thiamine diphosphate from thiamine phosphate
Step 1 of 1: thiamine-phosphate kinase (EC 2.7.4.16). Genes: thiL (NBRC3278_1188, A0A401X2Q3)
  thiamine phosphate + ATP = thiamine diphosphate + ADP [RHEA:15913]

Not placed at a step:
Member: phosphomethylpyrimidine synthase (EC 4.1.99.17). Genes: thiC (NBRC3278_2329, A0A401X659)
  5-amino-1-(5-phospho-beta-D-ribosyl)imidazole + S-adenosyl-L-methionine = 4-amino-2-methyl-5-(phosphooxymethyl)pyrimidine + CO + 5'-deoxyadenosine + formate + L-methionine + 3 H(+) [RHEA:24840]
Member: thiazole synthase (EC 2.8.1.10). Genes: thiG (NBRC3278_1042, A0A401X2B1)
  [ThiS sulfur-carrier protein]-C-terminal-Gly-aminoethanethioate + 2-iminoacetate + 1-deoxy-D-xylulose 5-phosphate = [ThiS sulfur-carrier protein]-C-terminal Gly-Gly + 2-[(2R,5Z)-2-carboxy-4-methylthiazol-5(2H)-ylidene]ethyl phosphate + 2 H2O + H(+) [RHEA:26297]
Other members. Genes: thiO (NBRC3278_1040, A0A401X2B8), NBRC3278_1264 (A0A401X2Z1)

Pathway: thiamine diphosphate biosynthesis (cofactor biosynthesis) in Acetobacter pasteurianus NBRC 3278.
